A KEGG organism pathway
Organism: Paenibacillus barcinonensis (Prokaryotes > Bacteria > Bacilli > Paenibacillus)
Derived from the reference map by orthology, which does not show that the pathway is active here.

[Reactions]
  L-Leucine <=> 4-Methyl-2-oxopentanoate. L-Leucine + 2-Oxoglutarate <=> 4-Methyl-2-oxopentanoate + L-Glutamate (R01090, EC 2.6.1.42). Catalysed by branched-chain amino acid aminotransferase: ilvE (HUB98_10815), HUB98_12760.
  4-Methyl-2-oxopentanoate + Thiamin diphosphate => 3-Methyl-1-hydroxybutyl-ThPP. 4-Methyl-2-oxopentanoate + Thiamin diphosphate <=> 3-Methyl-1-hydroxybutyl-ThPP + CO2 (R07601, EC 1.2.4.4). Catalysed by 2-oxoisovalerate dehydrogenase E1 component subunit alpha: HUB98_06710; 2-oxoisovalerate dehydrogenase E1 component subunit beta: HUB98_06705.
  3-Methyl-1-hydroxybutyl-ThPP + Enzyme N6-(lipoyl)lysine <=> [Dihydrolipoyllysine-residue (2-methylpropanoyl)transferase] S-(3-methylbutanoyl)dihydrolipoyllysine + Thiamin diphosphate (R07602, EC 1.2.4.4). Catalysed by 2-oxoisovalerate dehydrogenase E1 component subunit alpha: HUB98_06710; 2-oxoisovalerate dehydrogenase E1 component subunit beta: HUB98_06705.
  [Dihydrolipoyllysine-residue (2-methylpropanoyl)transferase] S-(3-methylbutanoyl)dihydrolipoyllysine => 3-Methylbutanoyl-CoA + Enzyme N6-(dihydrolipoyl)lysine. 3-Methylbutanoyl-CoA + Enzyme N6-(dihydrolipoyl)lysine <=> CoA + [Dihydrolipoyllysine-residue (2-methylpropanoyl)transferase] S-(3-methylbutanoyl)dihydrolipoyllysine (R04097, EC 2.3.1.168). Catalysed by 2-oxoisovalerate dehydrogenase E2 component (dihydrolipoyl transacylase): HUB98_06700.
  Enzyme N6-(dihydrolipoyl)lysine => Enzyme N6-(lipoyl)lysine. Enzyme N6-(dihydrolipoyl)lysine + NAD+ <=> Enzyme N6-(lipoyl)lysine + NADH + H+ (R07618, EC 1.8.1.4). Catalysed by dihydrolipoyl dehydrogenase: lpdA (HUB98_03405), lpdA (HUB98_06715).
  L-Leucine <=> 4-Methyl-2-oxopentanoate. L-Leucine + H2O + NAD+ <=> 4-Methyl-2-oxopentanoate + Ammonia + NADH + H+ (R01088, EC 1.4.1.9). Catalysed by leucine dehydrogenase: HUB98_19080, HUB98_22790, HUB98_15735.
  3-Methyl-2-oxobutanoic acid + Thiamin diphosphate => 2-Methyl-1-hydroxypropyl-ThPP. 3-Methyl-2-oxobutanoic acid + Thiamin diphosphate <=> 2-Methyl-1-hydroxypropyl-ThPP + CO2 (R07599, EC 1.2.4.4). Catalysed by 2-oxoisovalerate dehydrogenase E1 component subunit alpha: HUB98_06710; 2-oxoisovalerate dehydrogenase E1 component subunit beta: HUB98_06705.
  2-Methyl-1-hydroxypropyl-ThPP + Enzyme N6-(lipoyl)lysine <=> [Dihydrolipoyllysine-residue (2-methylpropanoyl)transferase] S-(2-methylpropanoyl)dihydrolipoyllysine + Thiamin diphosphate (R07600, EC 1.2.4.4). Catalysed by 2-oxoisovalerate dehydrogenase E1 component subunit alpha: HUB98_06710; 2-oxoisovalerate dehydrogenase E1 component subunit beta: HUB98_06705.
  (S)-3-Methyl-2-oxopentanoic acid + Thiamin diphosphate => 2-Methyl-1-hydroxybutyl-ThPP. (S)-3-Methyl-2-oxopentanoic acid + Thiamin diphosphate <=> 2-Methyl-1-hydroxybutyl-ThPP + CO2 (R07603, EC 1.2.4.4). Catalysed by 2-oxoisovalerate dehydrogenase E1 component subunit alpha: HUB98_06710; 2-oxoisovalerate dehydrogenase E1 component subunit beta: HUB98_06705.
  Enzyme N6-(lipoyl)lysine + 2-Methyl-1-hydroxybutyl-ThPP => [Dihydrolipoyllysine-residue (2-methylpropanoyl)transferase] S-(2-methylbutanoyl)dihydrolipoyllysine + Thiamin diphosphate. 2-Methyl-1-hydroxybutyl-ThPP + Enzyme N6-(lipoyl)lysine <=> [Dihydrolipoyllysine-residue (2-methylpropanoyl)transferase] S-(2-methylbutanoyl)dihydrolipoyllysine + Thiamin diphosphate (R07604, EC 1.2.4.4). Catalysed by 2-oxoisovalerate dehydrogenase E1 component subunit alpha: HUB98_06710; 2-oxoisovalerate dehydrogenase E1 component subunit beta: HUB98_06705.
  [Dihydrolipoyllysine-residue (2-methylpropanoyl)transferase] S-(2-methylbutanoyl)dihydrolipoyllysine => (S)-2-Methylbutanoyl-CoA + Enzyme N6-(dihydrolipoyl)lysine. (S)-2-Methylbutanoyl-CoA + Enzyme N6-(dihydrolipoyl)lysine <=> CoA + [Dihydrolipoyllysine-residue (2-methylpropanoyl)transferase] S-(2-methylbutanoyl)dihydrolipoyllysine (R03174, EC 2.3.1.168). Catalysed by 2-oxoisovalerate dehydrogenase E2 component (dihydrolipoyl transacylase): HUB98_06700.
  [Dihydrolipoyllysine-residue (2-methylpropanoyl)transferase] S-(2-methylpropanoyl)dihydrolipoyllysine => 2-Methylpropanoyl-CoA + Enzyme N6-(dihydrolipoyl)lysine. 2-Methylpropanoyl-CoA + Enzyme N6-(dihydrolipoyl)lysine <=> CoA + [Dihydrolipoyllysine-residue (2-methylpropanoyl)transferase] S-(2-methylpropanoyl)dihydrolipoyllysine (R02662, EC 2.3.1.168). Catalysed by 2-oxoisovalerate dehydrogenase E2 component (dihydrolipoyl transacylase): HUB98_06700.
  (S)-3-Hydroxyisobutyrate <=> (S)-Methylmalonate semialdehyde. (S)-3-Hydroxyisobutyrate + NAD+ <=> (S)-Methylmalonate semialdehyde + NADH + H+ (R05066, EC 1.1.1.31). Catalysed by 3-hydroxyisobutyrate dehydrogenase: HUB98_22005.
  (S)-Methylmalonate semialdehyde => Methylmalonate. (S)-Methylmalonate semialdehyde + NAD+ + H2O <=> Methylmalonate + NADH + H+ (R03869, EC 1.2.1.3). Catalysed by aldehyde dehydrogenase (NAD+): HUB98_03615, HUB98_02765.
  L-Valine <=> 3-Methyl-2-oxobutanoic acid. L-Valine + 2-Oxoglutarate <=> 3-Methyl-2-oxobutanoic acid + L-Glutamate (R01214, EC 2.6.1.42). Catalysed by branched-chain amino acid aminotransferase: ilvE, HUB98_12760.
  L-Valine <=> 3-Methyl-2-oxobutanoic acid. L-Valine + H2O + NAD+ <=> 3-Methyl-2-oxobutanoic acid + Ammonia + NADH + H+ (R01434, EC 1.4.1.9). Catalysed by leucine dehydrogenase: HUB98_19080, HUB98_22790, HUB98_15735.
  2-Methyl-3-oxopropanoate => Propanoyl-CoA. 2-Methyl-3-oxopropanoate + CoA + NAD+ <=> Propanoyl-CoA + CO2 + NADH + H+ (R00922, EC 1.2.1.27). Catalysed by malonate-semialdehyde dehydrogenase (acetylating) / methylmalonate-semialdehyde dehydrogenase: HUB98_18635.
  L-Isoleucine <=> (S)-3-Methyl-2-oxopentanoic acid. L-Isoleucine + 2-Oxoglutarate <=> (S)-3-Methyl-2-oxopentanoic acid + L-Glutamate (R02199, EC 2.6.1.42). Catalysed by branched-chain amino acid aminotransferase: ilvE, HUB98_12760.

This pathway is Valine, leucine and isoleucine degradation - Paenibacillus barcinonensis.
KEGG pathway pbac00280
Class: Metabolism > Amino acid metabolism
